One subsystem of Path2Models BMID000000141967, a genome-scale metabolic model of Aedes aegypti: 5 reactions and 6 genes.
The model assigns no subsystems; reactions are grouped by the KEGG pathway of their KEGG reaction, so a group may be only a fragment of its pathway. Arrows are two-way because the pipeline did not curate directions.

1. L-Glutamate:ammonia ligase (ADP-forming), EC 6.3.1.2
   H(+) + L-glutamine zwitterion + ADP + phosphate <=> NH4(+) + ATP + L-glutamate  (intracellular)
   Genes: AaeL_AAEL001887 or AaeL_AAEL013458 or AaeL_AAEL008559
   KEGG R00253

2. L-Glutamate:NADP+ oxidoreductase (transaminating), EC 1.4.1.13
   H(+) + 2-oxoglutarate + L-glutamine zwitterion + NADPH <=> NADP(+) + 2 L-glutamate  (intracellular)
   Genes: AaeL_AAEL014768 or AaeL_AAEL003757 or AaeL_AAEL010464
   KEGG R00114

3. L-glutamate:NAD+ oxidoreductase (transaminating), EC 1.4.1.14
   H(+) + NADH(2-) + 2-oxoglutarate + L-glutamine zwitterion <=> NAD(+) + 2 L-glutamate  (intracellular)
   Genes: AaeL_AAEL014768 or AaeL_AAEL003757 or AaeL_AAEL010464
   KEGG R00093

4. L-glutamate:NAD+ oxidoreductase (deaminating), EC 1.4.1.2, 1.4.1.3, 1.4.1.4
   H2O + NAD(+) + L-glutamate <=> H(+) + NADH(2-) + NH4(+) + 2-oxoglutarate  (intracellular)
   Genes: AaeL_AAEL003757 or AaeL_AAEL010464 or AaeL_AAEL014768
   KEGG R00243

5. L-Glutamate:NADP+ oxidoreductase (deaminating), EC 1.4.1.13, 1.4.1.2, 1.4.1.3, 1.4.1.4
   H2O + NADP(+) + L-glutamate <=> H(+) + NH4(+) + 2-oxoglutarate + NADPH  (intracellular)
   Genes: AaeL_AAEL003757 or AaeL_AAEL010464 or AaeL_AAEL014768
   KEGG R00248

Genes: AaeL_AAEL014768, AaeL_AAEL003757, AaeL_AAEL010464, AaeL_AAEL001887, AaeL_AAEL013458, AaeL_AAEL008559

Subsystem: Nitrogen metabolism